Vitamin digestion and absorption - Neoarius graeffei (lesser salmon catfish)
KEGG pathway ngra04977
Organism: Neoarius graeffei (lesser salmon catfish) (Eukaryotes > Animals > Fishes > Siluriformes)
The steps and any description are KEGG's general ones. This genome's genes are matched to them by orthology.
Class: Organismal Systems > Digestive system

Interactions and regulation (reference wiring, genes placed by orthology)
  cubn binds amn.
  Cyanocobalamin/Methylcobalamin/Cobamide coenzyme binds cubn.
  Cyanocobalamin/Methylcobalamin/Cobamide coenzyme binds mmachc.
  tcn2 binds Cyanocobalamin/Methylcobalamin/Cobamide coenzyme.
  Retinol binds rbp2a/132886778 [RBP2].

Genes
  132866674: lecithin retinol acyltransferase-like [K00678; EC 2.3.1.135]
  lratb.2 (132866675): (RefSeq) lecithin retinol acyltransferase b, tandem duplicate 2 [K00678; EC 2.3.1.135]
  lrata (132882915): (RefSeq) lecithin retinol acyltransferase a [K00678; EC 2.3.1.135]
  btd (132900502): (RefSeq) biotinidase [K01435; EC 3.5.1.12]
  abcc1 (132868890): (RefSeq) multidrug resistance-associated protein 1 isoform X1 [K05665; EC 7.6.2.3]
  132868891: multidrug resistance-associated protein 1-like isoform X1 [K05665; EC 7.6.2.3]
  abcc6a (132884774): (RefSeq) multidrug resistance-associated protein 1 [K05665; EC 7.6.2.3]
  abcd4 (132886413): (RefSeq) ATP-binding cassette sub-family D member 4 [K05678; EC 7.6.2.8]
  zgc:162608 (132864627): uncharacterized protein zgc:162608 [K08760]
  132870448: apolipoprotein A-IV-like [K08760]
  132885927: apolipoprotein A-IV-like [K08760]
  scarb1 (132873660): scavenger receptor class B, member 1 [K13885]
  slc5a6a (132883559): solute carrier family 5 (sodium-dependent multivitamin transporter), member 6 [K14386]
  slc5a6b (132894538): solute carrier family 5 (sodium-dependent multivitamin transporter), member 6 [K14386]
  apoba (132893871): apolipoprotein B [K14462]
  slc19a1 (132884943): solute carrier family 19 (folate transporter), member 1 [K14609]
  slc19a3a (132864482): solute carrier family 19 (thiamine transporter), member 2/3 [K14610]
  slc19a2 (132884937): solute carrier family 19 (thiamine transporter), member 2/3 [K14610]
  slc23a4 (132888277): solute carrier family 23 (nucleobase transporter), member 1 [K14611]
  si:dkey-106n21.1 (132889953): solute carrier family 23 (nucleobase transporter), member 1 [K14611]
  slc23a1 (132895542): solute carrier family 23 (nucleobase transporter), member 1 [K14611]
  zgc:174356 (132894412): MFS transporter, PCFT/HCP family, solute carrier family 46 (folate transporter), member 1 [K14613]
  slc46a1 (132901677): MFS transporter, PCFT/HCP family, solute carrier family 46 (folate transporter), member 1 [K14613]
  cubn (132886911): cubilin [K14616]
  lmbrd1 (132883182): LMBR1 domain-containing protein 1 [K14617]
  mmachc (132883646): (RefSeq) cyanocobalamin reductase / alkylcobalamin dealkylase [K14618; EC 1.16.1.6, 2.5.1.151]
  tcn2 (132872566): transcobalamin-2 [K14619]
  slc52a3-2b (132887006): riboflavin transporter 2 [K14620]
  slc52a3-1 (132892592): riboflavin transporter 2 [K14620]
  132899984: riboflavin transporter 2 [K14620]
  132900524: riboflavin transporter 2 [K14620]
  132882637: phospholipase B1, membrane-associated-like [K14621; EC 3.1.1.4, 3.1.1.5]
  si:dkey-177p2.18 (132894009): (RefSeq) phospholipase B1, membrane-associated isoform X1 [K14621; EC 3.1.1.4, 3.1.1.5]
  plb1 (132894687): (RefSeq) phospholipase B1, membrane-associated [K14621; EC 3.1.1.4, 3.1.1.5]
  rbp2a (132871529): retinol binding protein 2 [K14622]
  132886778: retinol binding protein 2 [K14622]
  amn (132868475): protein amnionless [K18259]
